NAD(+) biosynthesis in Gregarina niphandrodes

Class: Cofactor biosynthesis. Proteins placed by automatic annotation (unreviewed entries).

Sub-pathway: nicotinate D-ribonucleotide from nicotinate
Step 1 of 1: nicotinate phosphoribosyltransferase (EC 6.3.4.21). Genes: GNI_126210 (A0A023B1W8), GNI_126310 (A0A023B2G1)
  5-phospho-alpha-D-ribose 1-diphosphate + nicotinate + ATP + H2O = nicotinate beta-D-ribonucleotide + ADP + phosphate + diphosphate [RHEA:36163]

Not placed at a step:
Other members. Genes: GNI_076030 (A0A023B6V9)
